MapMan bin: Cytoskeleton organisation > nuclear dynamics > nuclear shape determination > lamin-like protein (CRWN)
Species: Ceratophyllum demersum
Database: MapMan bin assignment (PLAZA 5.0)
Identifier: 20.4.3.1
Parent bin: Cytoskeleton organisation > nuclear dynamics > nuclear shape determination

Genes assigned to this bin (7):
- CDE10G1177
- CDE06G2305
- CDE07G1053
- CDE05G2740
- CDE10G1132
- CDE06G1107
- CDE04G2677
